L-arginine biosynthesis in Chryseobacterium mucoviscidosis

Class: Amino-acid biosynthesis. Proteins placed by automatic annotation (unreviewed entries).

Sub-pathway: N(2)-acetyl-L-ornithine from L-glutamate
Step 2 of 4: acetylglutamate kinase (EC 2.7.2.8). Genes: argB (B0E34_02375, A0A202CDZ8)
  N-acetyl-L-glutamate + ATP = N-acetyl-L-glutamyl 5-phosphate + ADP [RHEA:14629]
Step 3 of 4: N-acetyl-gamma-glutamyl-phosphate reductase (EC 1.2.1.38). Genes: argC (B0E34_02360, A0A202CE30)
  N-acetyl-L-glutamate 5-semialdehyde + phosphate + NADP(+) = N-acetyl-L-glutamyl 5-phosphate + NADPH + H(+) [RHEA:21588]

Sub-pathway: carbamoyl phosphate from bicarbonate
Step 1 of 1: carbamoyl-phosphate synthase (glutamine-hydrolyzing) (EC 6.3.5.5). Genes: carA (B0E34_02425, A0A202CE08)
  hydrogencarbonate + L-glutamine + 2 ATP + H2O = carbamoyl phosphate + L-glutamate + 2 ADP + phosphate + 2 H(+) [RHEA:18633]
  L-glutamine + H2O = L-glutamate + NH4(+) [RHEA:15889]
Step 1 of 1: carbamoyl-phosphate synthase (glutamine-hydrolyzing) (EC 6.3.5.5); carbamoyl-phosphate synthase (ammonia) (EC 6.3.4.16). Genes: carB (B0E34_02430, A0A202CE76)
  hydrogencarbonate + L-glutamine + 2 ATP + H2O = carbamoyl phosphate + L-glutamate + 2 ADP + phosphate + 2 H(+) [RHEA:18633]
  hydrogencarbonate + NH4(+) + 2 ATP = carbamoyl phosphate + 2 ADP + phosphate + 2 H(+) [RHEA:18029]

Sub-pathway: L-arginine from L-ornithine and carbamoyl phosphate
Step 3 of 3: argininosuccinate lyase (EC 4.3.2.1). Genes: argH (B0E34_02385, A0A202CDJ2)
  2-(N(omega)-L-arginino)succinate = fumarate + L-arginine [RHEA:24020]

Not placed at a step:
Member: N-succinylornithine carbamoyltransferase (EC 2.1.3.11). Genes: argF' (B0E34_02370, A0A202CE26)
  N(2)-succinyl-L-ornithine + carbamoyl phosphate = N(2)-succinyl-L-citrulline + phosphate + H(+) [RHEA:25884]
Other members. Genes: B0E34_02355 (A0A202CDH3)
